Fatty acid biosynthesis in Flavobacterium akiainvivens

Class: Lipid metabolism. Proteins placed by automatic annotation (unreviewed entries).

Member: enoyl-[acyl-carrier-protein] reductase (NADH) (EC 1.3.1.9); trans-2-enoyl-CoA reductase (NAD(+)) (EC 1.3.1.44). Genes: fabV (AM493_19820, A0A0M8MLL1)
  a 2,3-saturated acyl-[ACP] + NAD(+) = a (2E)-enoyl-[ACP] + NADH + H(+) [RHEA:10240]
  a 2,3-saturated acyl-CoA + NAD(+) = a (2E)-enoyl-CoA + NADH + H(+) [RHEA:18177]
Member: beta-ketoacyl-[acyl-carrier-protein] synthase III (EC 2.3.1.180). Genes: fabH (AM493_08430, A0A0M8MH12), fabH (AM493_17520, A0A0M8MJS2), fabH (AM493_15750, A0A0M9VJ26)
  malonyl-[ACP] + acetyl-CoA + H(+) = 3-oxobutanoyl-[ACP] + CO2 + CoA [RHEA:12080]
Member: 3-oxoacyl-[acyl-carrier-protein] reductase (EC 1.1.1.100). Genes: AM493_07915 (A0A0M9VHV3)
  a (3R)-hydroxyacyl-[ACP] + NADP(+) = a 3-oxoacyl-[ACP] + NADPH + H(+) [RHEA:17397]
Member: beta-ketoacyl-[acyl-carrier-protein] synthase I (EC 2.3.1.41); beta-ketoacyl-[acyl-carrier-protein] synthase II (EC 2.3.1.179). Genes: AM493_12755 (A0A0M9VIL3), AM493_15250 (A0A0M9VIZ2)
  a fatty acyl-[ACP] + malonyl-[ACP] + H(+) = a 3-oxoacyl-[ACP] + holo-[ACP] + CO2 [RHEA:22836]
  (9Z)-hexadecenoyl-[ACP] + malonyl-[ACP] + H(+) = 3-oxo-(11Z)-octadecenoyl-[ACP] + holo-[ACP] + CO2 [RHEA:55040]
Other members. Genes: acpP (AM493_12750, A0A0M8MBR3), AM493_15745 (A0A0M8MKD9)
